Biotin biosynthesis in Nordella HKS 07

Genome GCF_011046735.1 (Alphaproteobacteria); 5 of 8 orthologous groups present.

- UbiE, Ubiquinone/menaquinone biosynthesis C-methylase UbiE/MenG (COG2226): G5V57_RS01625 (WP_165165893.1, 279 aa), G5V57_RS01645 (WP_165165897.1, 181 aa), G5V57_RS02260 (WP_206530177.1, 277 aa), G5V57_RS02275 (WP_165166010.1, 215 aa), G5V57_RS04645 (WP_165166413.1, 340 aa), G5V57_RS05155 (WP_165166496.1, 295 aa), G5V57_RS05495 (WP_206530207.1, 264 aa), G5V57_RS05605 (WP_165173861.1, 206 aa), G5V57_RS06505 (WP_165166735.1, 242 aa), G5V57_RS07555 (WP_165166924.1, 271 aa), G5V57_RS09790 (WP_165167315.1, 270 aa), G5V57_RS10830 (WP_165167506.1, 245 aa), G5V57_RS12960 (WP_165167908.1, 282 aa), G5V57_RS13900 (WP_165168075.1, 254 aa), G5V57_RS14330 (WP_165168155.1, 266 aa), G5V57_RS14455 (WP_165168175.1, 231 aa), G5V57_RS15455 (WP_165168428.1, 273 aa), G5V57_RS16025 (WP_206530274.1, 272 aa), G5V57_RS17580 (WP_165168888.1, 262 aa), G5V57_RS18485 (WP_165169033.1, 352 aa), G5V57_RS18805 (WP_165169095.1, 316 aa), G5V57_RS18955 (WP_165169120.1, 239 aa), G5V57_RS20655 (WP_165169435.1, 316 aa), G5V57_RS23695 (WP_165169993.1, 262 aa), G5V57_RS24295 (WP_165170213.1, 138 aa), G5V57_RS24430 (WP_165170262.1, 273 aa), G5V57_RS25735 (WP_165170712.1, 257 aa), G5V57_RS32395 (WP_246737450.1, 334 aa), G5V57_RS33065 (WP_165173394.1, 221 aa)
- CypX, Cytochrome P450 (COG2124; EC 1.14.14.46): G5V57_RS01020 (WP_165165786.1, 402 aa), G5V57_RS26230 (WP_165170901.1, 343 aa)
- BioF, 7-keto-8-aminopelargonate synthetase (COG0156; EC 2.3.1.47): G5V57_RS01450 (WP_165165865.1, 400 aa), G5V57_RS21790 (WP_246737312.1, 370 aa), G5V57_RS26035 (WP_165170838.1, 407 aa), G5V57_RS27575 (WP_165171421.1, 396 aa)
- BioA, Adenosylmethionine-8-amino-7-oxononanoate aminotransferase (COG0161; EC 2.6.1.62): G5V57_RS09890 (WP_165167334.1, 460 aa), G5V57_RS15790 (WP_165168532.1, 452 aa), G5V57_RS15935 (WP_165168588.1, 464 aa), G5V57_RS16290 (WP_165168652.1, 448 aa), G5V57_RS22150 (WP_165169710.1, 461 aa), G5V57_RS22410 (WP_165169756.1, 460 aa), G5V57_RS22615 (WP_165169792.1, 466 aa), G5V57_RS23030 (WP_165169868.1, 446 aa), G5V57_RS30240 (WP_165172353.1, 466 aa), G5V57_RS31740 (WP_165172883.1, 462 aa)
- BirA2, Biotin-protein ligase (COG0340; EC 6.3.4.15): G5V57_RS25935 (WP_165170781.1, 248 aa)
Not found in this genome: BioW (COG1424), BioD (COG0132), BioB (COG0502)
